Phosphatidylinositol phosphate biosynthesis in Goekera deserti

Class: Phospholipid metabolism. Proteins placed by automatic annotation (unreviewed entries).

Member. Genes: G1H19_04850 (A0A7K3WCV2)
  a CDP-1,2-diacyl-sn-glycerol + 1D-myo-inositol 3-phosphate = a 1,2-diacyl-sn-glycero-3-phospho-(1D-myo-inositol-3-phosphate) + CMP + H(+) [RHEA:60504]
  1,2-di-(9Z-octadecenoyl)-sn-glycero-3-cytidine-5'-diphosphate + 1D-myo-inositol 3-phosphate = 1,2-di-(9Z-octadecenoyl)-sn-glycero-3-phospho-(1D-myo-inositol-3-phosphate) + CMP + H(+) [RHEA:61216]
